EMBL GEMs Phoenicibacter massiliensis Marseille P3241: Energy Metabolism
Organism: Phoenicibacter massiliensis Marseille P3241
3 reactions and 1 gene.
The model file names no subsystems; reactions are grouped by the subsystem or pathway that their identifiers have in BiGG, VMH, KEGG or MetaCyc, so a group may be only a fragment of its pathway.

1. Menaquinone:FAD oxidoreductase
   Flavin adenine dinucleotide reduced + Menaquinone 8 → Flavin adenine dinucleotide oxidized + Menaquinol 8  (cytosol)

2. Quinon:iron(III) oxidoreductase
   2 Fe3+ [extracellular space] + Ubiquinol [cytosol] → 2 Fe2+ [extracellular space] + 2 H+ [extracellular space] + Ubiquinone [cytosol]

3. NADH dehydrogenase
   3 H+ [cytosol] + Nicotinamide adenine dinucleotide - reduced [cytosol] + Ubiquinone [cytosol] → Nicotinamide adenine dinucleotide [cytosol] + 2 H+ [extracellular space] + Ubiquinol [cytosol]
   Genes: WP_079535466.1